Organism: Sphingomonas aerophila. Proteins placed by automatic annotation (unreviewed entries).

Member: apolipoprotein N-acyltransferase (EC 2.3.1.269). Genes: lnt (FHS94_001301, A0A7W9ETT6)
  N-terminal S-1,2-diacyl-sn-glyceryl-L-cysteinyl-[lipoprotein] + a glycerophospholipid = N-acyl-S-1,2-diacyl-sn-glyceryl-L-cysteinyl-[lipoprotein] + a 2-acyl-sn-glycero-3-phospholipid + H(+) [RHEA:48228]

Pathway: lipoprotein biosynthesis (N-acyl transfer) (protein modification) in Sphingomonas aerophila.
